Hydrogen sulfide biosynthesis in Marinomonas posidonica IVIA-Po-181

Class: Sulfur metabolism. Proteins placed by automatic annotation (unreviewed entries).

Sub-pathway: sulfite from sulfate
Step 1 of 3: sulfate adenylyltransferase (EC 2.7.7.4). Genes: cysN (Mar181_1773, F6D0L3), cysD (Mar181_1774, F6D0L4)
  sulfate + ATP + H(+) = adenosine 5'-phosphosulfate + diphosphate [RHEA:18133]
